XMP biosynthesis via de novo pathway in Clathrospora elynae

Class: Purine metabolism. Proteins placed by automatic annotation (unreviewed entries).

Sub-pathway: XMP from IMP
Step 1 of 1: IMP dehydrogenase (EC 1.1.1.205). Genes: EJ02DRAFT_81462 (A0A6A5S955)
  IMP + NAD(+) + H2O = XMP + NADH + H(+) [RHEA:11708]
